MapMan bin: Cell cycle organisation > organellar DNA replication > genome stability maintenance
Species: Setaria viridis
Database: MapMan bin assignment (PLAZA 5.0)
Identifier: 13.5.8
Parent bin: Cell cycle organisation > organellar DNA replication
Child terms with annotated genes: Cell cycle organisation > organellar DNA replication > genome stability maintenance > recombinase (RecA) (5); Cell cycle organisation > organellar DNA replication > genome stability maintenance > DNA translocase (RecG) (1); Cell cycle organisation > organellar DNA replication > genome stability maintenance > RecA-activity modulator (RecX) (1); Cell cycle organisation > organellar DNA replication > genome stability maintenance > RecA-activity effector (RadA) (1); Cell cycle organisation > organellar DNA replication > genome stability maintenance > regulatory factor (MSH1) (1)

Cell cycle organisation > organellar DNA replication > genome stability maintenance > recombinase (RecA) (5):
- LOC117833459 (DNA repair protein recA homolog 3, mitochondrial)
- LOC117835160 (DNA repair protein recA homolog 1, chloroplastic)
- LOC117848376 (DNA repair protein recA homolog 2, mitochondrial)
- LOC117857607 (DNA repair protein recA homolog 3, mitochondrial)
- LOC117857764 (DNA repair protein recA homolog 2, mitochondrial)

Cell cycle organisation > organellar DNA replication > genome stability maintenance > DNA translocase (RecG) (1):
- LOC117835325 (ATP-dependent DNA helicase homolog RECG1, chloroplastic/mitochondrial)

Cell cycle organisation > organellar DNA replication > genome stability maintenance > RecA-activity modulator (RecX) (1):
LOC117848712

Cell cycle organisation > organellar DNA replication > genome stability maintenance > RecA-activity effector (RadA) (1):
LOC117852963

Cell cycle organisation > organellar DNA replication > genome stability maintenance > regulatory factor (MSH1) (1):
- LOC117864340 (DNA mismatch repair protein MSH1, mitochondrial)
